Organism: Grimontia sedimenti. Proteins placed by automatic annotation (unreviewed entries).

Sub-pathway: L-threonine from L-aspartate
Step 1 of 5: aspartate kinase (EC 2.7.2.4). Genes: lysC (G5S52_11660, A0A6M1RFL8)
  L-aspartate + ATP = 4-phospho-L-aspartate + ADP [RHEA:23776]
Step 1 of 5: aspartate kinase (EC 2.7.2.4); homoserine dehydrogenase (EC 1.1.1.3). Genes: thrA (G5S52_18150, A0A6M1RNI8), G5S52_16690 (A0A6M1RP17)
  L-aspartate + ATP = 4-phospho-L-aspartate + ADP [RHEA:23776]
  L-homoserine + NAD(+) = L-aspartate 4-semialdehyde + NADH + H(+) [RHEA:15757]
  L-homoserine + NADP(+) = L-aspartate 4-semialdehyde + NADPH + H(+) [RHEA:15761]
Step 2 of 5: aspartate-semialdehyde dehydrogenase (EC 1.2.1.11). Genes: asd (G5S52_13660, A0A6M1R910), asd (G5S52_12770, A0A6M1RLT4)
  L-aspartate 4-semialdehyde + phosphate + NADP(+) = 4-phospho-L-aspartate + NADPH + H(+) [RHEA:24284]
Step 4 of 5: homoserine kinase (EC 2.7.1.39). Genes: thrB (G5S52_18145, A0A6M1RU57)
  L-homoserine + ATP = O-phospho-L-homoserine + ADP + H(+) [RHEA:13985]
Step 5 of 5: threonine synthase (EC 4.2.3.1). Genes: thrC (G5S52_18140, A0A6M1RGW1)
  O-phospho-L-homoserine + H2O = L-threonine + phosphate [RHEA:10840]

Pathway: L-threonine biosynthesis (amino-acid biosynthesis) in Grimontia sedimenti.
